Pathway: Gap junction - Malurus melanocephalus (red-backed fairy wren)
KEGG pathway mmea04540
Organism: Malurus melanocephalus (red-backed fairy wren) (Eukaryotes > Animals > Birds > Passeriformes)
Derived from the reference map by orthology, which does not show that the pathway is active here.
Class: Cellular Processes > Cellular community - eukaryotes

Gap junctions contain intercellular channels that allow direct communication between the cytosolic compartments of adjacent cells. Each gap junction channel is formed by docking of two 'hemichannels', each containing six connexins, contributed by each neighboring cell. These channels permit the direct transfer of small molecules including ions, amino acids, nucleotides, second messengers and other metabolites between adjacent cells. Gap junctional communication is essential for many physiological events, including embryonic development, electrical coupling, metabolic transport, apoptosis, and tissue homeostasis. Communication through Gap Junction is sensitive to a variety of stimuli, including changes in the level of intracellular Ca2+, pH, transjunctional applied voltage and phosphorylation/dephosphorylation processes. This figure represents the possible activation routes of different protein kinases involved in Cx43 and Cx36 phosphorylation.

[Interactions and regulation (reference wiring, genes placed by orthology)]
* LPAR1 is linked to 1-Acyl-sn-glycerol 3-phosphate (relation type not given).
* LPAR1 activates GNAI2/GNAI3/130572640 [GNAI].
* GNAI2/GNAI3/130572640 [GNAI] activates HRAS/KRAS/NRAS.
* HRAS/KRAS/NRAS activates RAF1.
* RAF1 activates MAP2K1/MAP2K2.
* MAP2K1/MAP2K2 activates MAPK1.
* MAPK1 inhibits GJA1/GJD2 by phosphorylation.
* GJA1/GJD2 binds GJA1/GJD2 and TJP1.
* GJA1 binds GJA1.
* EGF group (EGF, PDGFA, PDGFB, PDGFD, PDGFC) activates EGFR/PDGFRA/PDGFRB.
* EGFR/PDGFRA/PDGFRB activates GRB2 and SRC.
* GRB2 activates SOS2/SOS1.
* SOS2/SOS1 activates HRAS/KRAS/NRAS.
* SRC activates MAP3K2.
* SRC acts indirectly on GJA1/GJD2.
* MAP3K2 activates MAP2K5.
* MAP2K5 activates MAPK7.
* MAPK7 inhibits GJA1/GJD2 by phosphorylation.
* CSNK1D activates GJA1 by phosphorylation.
* GJA1 binds TUBA8 group (TUBA8, TUBA4A, 130587125 [TUBA], 130588489 [TUBA], 130578335 [TUBA], 130584130 [TUBA], 130584135 [TUBA], 130584923 [TUBA]) and TUBB6 group (TUBB6, TUBB1, TUBB4B, TUBB3, 130575332 [TUBB], 130586773 [TUBB], 130587627 [TUBB]).
* ADRB1 is linked to L-Noradrenaline (relation type not given).
* ADRB1 activates GNAS.
* GNAS activates ADCY1 group (ADCY1, ADCY2, ADCY5, ADCY6, ADCY7, ADCY8, ADCY9, 130586630 [ADCY3]).
* ADCY1 group is linked to PRKACB via 3',5'-Cyclic AMP.
* PRKACB acts indirectly on GJA1/GJD2.
* CDK1 inhibits GJA1/GJD2 by phosphorylation.
* DRD1 is linked to Dopamine (relation type not given).
* DRD1 activates GNAS.
* DRD2 is linked to Dopamine (relation type not given).
* DRD2 activates GNAI2/GNAI3/130572640 [GNAI].
* GNAI2/GNAI3/130572640 [GNAI] inhibits ADCY1 group.
* HTR2C/HTR2A/HTR2B is linked to Serotonin (relation type not given).
* HTR2C/HTR2A/HTR2B activates GNA11/130573246 [GNAQ].
* GNA11/130573246 [GNAQ] activates PLCB2/PLCB1/PLCB4.
* PLCB2/PLCB1/PLCB4 is linked to PRKCA/PRKCB via Diacylglycerol.
* PLCB2/PLCB1/PLCB4 is linked to ITPR1/ITPR2/ITPR3 via D-myo-Inositol 1,4,5-trisphosphate.
* PRKCA/PRKCB acts indirectly on GJA1/GJD2.
* ITPR1/ITPR2/ITPR3 is linked to PRKCA/PRKCB via Calcium cation.
* GRM1/GRM5 is linked to L-Glutamate (relation type not given).
* GRM1/GRM5 activates GNA11/130573246 [GNAQ].
* GUCY1A2 group (GUCY1A2, GUCY1A1, GUCY1B1, 130573972 [GUCY1B]) is linked to PRKG2/130580386 [PRKG1] via 3',5'-Cyclic GMP.
* GUCY1A2 group is linked to Nitric oxide (relation type not given).
* PRKG2/130580386 [PRKG1] acts indirectly on GJA1/GJD2.

[Genes]
* GJA1 (130575218): gap junction alpha-1 protein [K07372]
* GJD2 (130580011): gap junction delta-2 protein [K07373]
* LPAR1 (130572919): lysophosphatidic acid receptor 1 [K04289]
* 130572640: guanine nucleotide-binding protein G(i) subunit alpha-1 [K04630]
* GNAI2 (130578621): guanine nucleotide-binding protein G(i) subunit alpha-2 [K04630]
* GNAI3 (130578885): guanine nucleotide-binding protein G(i) subunit alpha-3 [K04630]
* PDGFA (130583111): platelet-derived growth factor subunit A isoform X1 [K04359]
* PDGFB (130587662): platelet-derived growth factor subunit B [K17386]
* PDGFD (130576292): platelet-derived growth factor D isoform X1 [K05450]
* PDGFC (130578882): platelet-derived growth factor C [K05450]
* EGF (130576234): pro-epidermal growth factor [K04357]
* PDGFRA (130573943): platelet-derived growth factor receptor alpha isoform X1 [K04363; EC 2.7.10.1]
* PDGFRB (130579332): platelet-derived growth factor receptor beta [K05089; EC 2.7.10.1]
* EGFR (130573114): epidermal growth factor receptor isoform X1 [K04361; EC 2.7.10.1]
* GRB2 (130582587): growth factor receptor-bound protein 2 [K04364]
* SOS2 (130583790): son of sevenless homolog 2 [K03099]
* SOS1 (130584910): son of sevenless homolog 1 [K03099]
* HRAS (130576649): GTPase HRas [K02833]
* KRAS (130576123): GTPase KRas isoform X1 [K07827]
* NRAS (130578859): GTPase NRas [K07828]
* RAF1 (130582944): RAF proto-oncogene serine/threonine-protein kinase isoform X1 [K04366; EC 2.7.11.1]
* MAP2K1 (130577141): dual specificity mitogen-activated protein kinase kinase 1 [K04368; EC 2.7.12.2]
* MAP2K2 (130586756): dual specificity mitogen-activated protein kinase kinase 2 [K04369; EC 2.7.12.2]
* MAPK1 (130575269): mitogen-activated protein kinase 1 [K04371; EC 2.7.11.24]
* SRC (130580703): proto-oncogene tyrosine-protein kinase Src isoform X1 [K05704; EC 2.7.10.2]
* MAP3K2 (130572822): mitogen-activated protein kinase kinase kinase 2 isoform X1 [K04420; EC 2.7.11.25]
* MAP2K5 (130577124): dual specificity mitogen-activated protein kinase kinase 5 [K04463; EC 2.7.12.2]
* MAPK7 (130587779): mitogen-activated protein kinase 7 [K04464; EC 2.7.11.24]
* 130587125: tubulin alpha-3 chain [K07374]
* 130588489: tubulin alpha-1B chain-like [K07374]
* TUBA8 (130588975): tubulin alpha-8 chain [K07374]
* 130578335: tubulin alpha-8 chain isoform X1 [K07374]
* 130584130: tubulin alpha-1B chain-like [K07374]
* 130584135: tubulin alpha-1A chain [K07374]
* TUBA4A (130574397): tubulin alpha-4A chain [K07374]
* 130584923: tubulin alpha-3 chain-like [K07374]
* TUBB6 (130575201): tubulin beta-6 chain [K07375]
* 130575332: tubulin beta-2 chain [K07375]
* TUBB1 (130580545): tubulin beta-1 chain [K07375]
* TUBB4B (130580693): tubulin beta-4B chain [K07375]
* 130586773: tubulin beta-2 chain-like [K07375]
* 130587627: tubulin beta-1 chain [K07375]
* TUBB3 (130584294): LOW QUALITY PROTEIN: tubulin beta-3 chain [K07375]
* CSNK1D (130581979): casein kinase I isoform X1 [K08959; EC 2.7.11.1]
* CDK1 (130574884): cyclin-dependent kinase 1 [K02087; EC 2.7.11.22, 2.7.11.23]
* TJP1 (130576900): tight junction protein ZO-1 isoform X1 [K05701]
* ADRB1 (130575972): beta-1 adrenergic receptor [K04141]
* DRD1 (130580814): D(1A) dopamine receptor [K04144]
* GNAS (130580557): guanine nucleotide-binding protein G(s) subunit alpha [K04632]
* DRD2 (130583281): D(2) dopamine receptor [K04145]
* ADCY1 (130574316): adenylate cyclase type 1 [K08041; EC 4.6.1.1]
* ADCY2 (130576265): adenylate cyclase type 2 [K08042; EC 4.6.1.1]
* 130586630: adenylate cyclase type 3-like [K08043; EC 4.6.1.1]
* ADCY5 (130574988): adenylate cyclase type 5 [K08045; EC 4.6.1.1]
* ADCY6 (130584143): adenylate cyclase type 6 [K08046; EC 4.6.1.1]
* ADCY7 (130579119): adenylate cyclase type 7 [K08047; EC 4.6.1.1]
* ADCY8 (130574389): adenylate cyclase type 8 [K08048; EC 4.6.1.1]
* ADCY9 (130577218): adenylate cyclase type 9 isoform X1 [K08049; EC 4.6.1.1]
* PRKACB (130578641): cAMP-dependent protein kinase catalytic subunit beta isoform X1 [K04345; EC 2.7.11.11]
* HTR2C (130577353): 5-hydroxytryptamine receptor 2C [K04157]
* HTR2A (130582797): 5-hydroxytryptamine receptor 2A [K04157]
* HTR2B (130574151): 5-hydroxytryptamine receptor 2B [K04157]
* GRM1 (130572359): metabotropic glutamate receptor 1 isoform X1 [K04603]
* GRM5 (130577941): metabotropic glutamate receptor 5 [K04604]
* GNA11 (130580238): guanine nucleotide-binding protein subunit alpha-11 [K04635]
* 130573246: guanine nucleotide-binding protein G(q) subunit alpha [K04634]
* PLCB2 (130583339): 1-phosphatidylinositol 4,5-bisphosphate phosphodiesterase beta-2 [K05858; EC 3.1.4.11]
* PLCB1 (130583448): 1-phosphatidylinositol 4,5-bisphosphate phosphodiesterase beta-1 isoform X1 [K05858; EC 3.1.4.11]
* PLCB4 (130583454): 1-phosphatidylinositol 4,5-bisphosphate phosphodiesterase beta-4 isoform X1 [K05858; EC 3.1.4.11]
* ITPR1 (130583956): inositol 1,4,5-trisphosphate receptor type 1 [K04958]
* ITPR2 (130576119): inositol 1,4,5-trisphosphate receptor type 2 isoform X1 [K04959]
* ITPR3 (130585047): inositol 1,4,5-trisphosphate receptor type 3 [K04960]
* PRKCA (130575162): protein kinase C alpha type [K02677; EC 2.7.11.13]
* PRKCB (130576489): protein kinase C beta type isoform X1 [K19662; EC 2.7.11.13]
* GUCY1A2 (130577272): guanylate cyclase soluble subunit alpha-2 [K12318; EC 4.6.1.2]
* GUCY1A1 (130579250): guanylate cyclase soluble subunit alpha-1 isoform X1 [K12318; EC 4.6.1.2]
* 130573972: LOW QUALITY PROTEIN: guanylate cyclase soluble subunit beta-2-like [K12319; EC 4.6.1.2]
* GUCY1B1 (130579237): guanylate cyclase soluble subunit beta-1 isoform X1 [K12319; EC 4.6.1.2]
* 130580386: cGMP-dependent protein kinase 1-like [K07376; EC 2.7.11.12]
* PRKG2 (130584103): cGMP-dependent protein kinase 2 [K19477; EC 2.7.11.12]
